A KEGG organism pathway
Organism: Mirounga leonina (Southern elephant seal) (Eukaryotes > Animals > Mammals > Carnivora)
Derived from the reference map by orthology, which does not show that the pathway is active here.

Reactions
  Phenylacetyl-CoA => Phenylacetylglycine. Phenylacetyl-CoA + Glycine <=> Phenylacetylglycine + CoA (R05841, EC 2.3.1.192). Catalysed by glycine N-phenylacetyltransferase: 118016301.
  Phenylpyruvate <=> L-Phenylalanine. L-Phenylalanine + 2-Oxoglutarate <=> Phenylpyruvate + L-Glutamate (R00694, EC 2.6.1.1, 2.6.1.5). Catalysed by tyrosine aminotransferase: TAT (118023597); aspartate aminotransferase, cytoplasmic: GOT1 (118024778), GOT1L1 (118009968); aspartate aminotransferase, mitochondrial: GOT2 (118023718).
  Phenylpyruvate => 2-Hydroxyphenylacetate. Phenylpyruvate + Oxygen <=> 2-Hydroxyphenylacetate + CO2 (R01372, EC 1.13.11.27). Catalysed by 4-hydroxyphenylpyruvate dioxygenase: HPD (118018433).
  Phenylacetaldehyde <=> Phenylacetic acid. Phenylacetaldehyde + NAD+ + H2O <=> Phenylacetic acid + NADH + H+ (R02536, EC 1.2.1.5). Catalysed by aldehyde dehydrogenase (NAD(P)+): 118015647, ALDH3B1 (118016145), ALDH3A1 (117999878).
  Phenylacetaldehyde <=> Phenylacetic acid. Phenylacetaldehyde + NADP+ + H2O <=> Phenylacetic acid + NADPH + H+ (R02537, EC 1.2.1.5). Catalysed by aldehyde dehydrogenase (NAD(P)+): 118015647, ALDH3B1, ALDH3A1.
  Phenylpyruvate <=> 2-Hydroxy-3-phenylpropenoate (R01378, EC 5.3.2.1). Catalysed by phenylpyruvate tautomerase: MIF (117999748).
  L-Phenylalanine => Phenylpyruvate. L-Phenylalanine + H2O + Oxygen <=> Phenylpyruvate + Ammonia + Hydrogen peroxide (R00689, EC 1.4.3.2). Catalysed by L-amino-acid oxidase: 118019531, IL4I1 (117998280).
  L-Phenylalanine => Phenethylamine. L-Phenylalanine <=> Phenethylamine + CO2 (R00699, EC 4.1.1.28). Catalysed by aromatic-L-amino-acid/L-tryptophan decarboxylase: DDC (118024528).
  Phenethylamine <=> Phenylacetaldehyde. Phenethylamine + Oxygen + H2O <=> Phenylacetaldehyde + Ammonia + Hydrogen peroxide (R02613, EC 1.4.3.21, 1.4.3.4). Catalysed by monoamine oxidase: MAOA (118009417), MAOB (118009422); primary-amine oxidase: 118024938, 118018299, 118014690.
  L-Phenylalanine => L-Tyrosine. Tetrahydrobiopterin + L-Phenylalanine + Oxygen <=> Dihydrobiopterin + L-Tyrosine + H2O (R01795, EC 1.14.16.1). Catalysed by phenylalanine-4-hydroxylase: PAH (117998811).

Compounds on the reference map, across all species
Pyruvate; Acetyl-CoA; Succinate; L-Phenylalanine; L-Tyrosine; Acetaldehyde; Succinyl-CoA; Fumarate; Phenylpyruvate; trans-Cinnamate; Benzoyl-CoA; Phenylacetyl-CoA; 2-Hydroxy-2,4-pentadienoate; Phenylacetaldehyde; 4-Hydroxyphenylacetate; 3-(2-Hydroxyphenyl)propanoate; trans-2-Hydroxycinnamate; alpha-Oxo-benzeneacetic acid; 3-Oxoadipyl-CoA; D-Phenylalanine; 2-Phenylacetamide; 2-Hydroxy-3-phenylpropenoate; N-Acetyl-L-phenylalanine; 4-Hydroxy-2-oxopentanoate; 3-(2,3-Dihydroxyphenyl)propanoate; Phenylacetylglutamine; 2-Hydroxy-6-oxonona-2,4-diene-1,9-dioate; Phenethylamine; 3-Hydroxyphenylacetate; Phenylacetylglycine; Phenyllactate; Phenylpropanoate; 2-Hydroxyphenylacetate; Phenylethyl alcohol; 2,6-Dihydroxyphenylacetate; Phenylacetic acid; 3-(3-Hydroxyphenyl)propanoic acid; cis-3-(Carboxy-ethyl)-3,5-cyclo-hexadiene-1,2-diol; trans-3-Hydroxycinnamate; cis-3-(3-Carboxyethenyl)-3,5-cyclohexadiene-1,2-diol; trans-2,3-Dihydroxycinnamate; 2-Hydroxy-6-ketononatrienedioate; 5-Carboxy-2-pentenoyl-CoA; (3S)-3-Hydroxyadipyl-CoA; Phenylglyoxylyl-CoA; 3-Oxo-5,6-dehydrosuberyl-CoA; 3-Oxo-5,6-dehydrosuberyl-CoA semialdehyde; 2-Oxepin-2(3H)-ylideneacetyl-CoA; 2-(1,2-Epoxy-1,2-dihydrophenyl)acetyl-CoA

Name of this pathway: Phenylalanine metabolism - Mirounga leonina (Southern elephant seal)
KEGG pathway mlx00360
Class: Metabolism > Amino acid metabolism

Related pathways
  Glycolysis / Gluconeogenesis; Citrate cycle (TCA cycle); Tyrosine metabolism; Phenylalanine, tyrosine and tryptophan biosynthesis
